# Photosynthesis > photophosphorylation > photosystem II > assembly > assembly factor (HCF136)

Organism: Actinidia chinensis
Source: MapMan bin assignment (PLAZA 5.0)

Genes assigned to this bin (2):
- Actinidia13710
- Actinidia38413

Identifier: 1.1.1.3.5
Parent bin: Photosynthesis > photophosphorylation > photosystem II > assembly
